Pathway: ABC transporters - Algimonas porphyrae
KEGG pathway apop02010
Organism: Algimonas porphyrae (Prokaryotes > Bacteria > Alphaproteobacteria > Algimonas)
Derived from the reference map by orthology, which does not show that the pathway is active here.
Only part of this genome's gene assignments is listed here.
Class: Environmental Information Processing > Membrane transport

The ATP-binding cassette (ABC) transporters form one of the largest known protein families, and are widespread in bacteria, archaea, and eukaryotes. They couple ATP hydrolysis to active transport of a wide variety of substrates such as ions, sugars, lipids, sterols, peptides, proteins, and drugs. The structure of a prokaryotic ABC transporter usually consists of three components; typically two integral membrane proteins each having six transmembrane segments, two peripheral proteins that bind and hydrolyze ATP, and a periplasmic (or lipoprotein) substrate-binding protein. Many of the genes for the three components form operons as in fact observed in many bacterial and archaeal genomes. On the other hand, in a typical eukaryotic ABC transporter, the membrane spanning protein and the ATP-binding protein are fused, forming a multi-domain protein with the membrane-spanning domain (MSD) and the nucleotide-binding domain (NBD).

Interactions and regulation (reference wiring, genes placed by orthology)
Key: -> activation, -| inhibition, => induced expression, =| repressed expression, --- binding, -+- dissociation, ..> indirect effect, -/- lost interaction, ... state change.
Orthophosphate is linked to pstC (relation type not given)
Lipopolysaccharide is linked to AB6B39_00335 [wzm] (relation type not given)
Lipopolysaccharide is linked to lptB (relation type not given)
Heme is linked to ccmA (relation type not given)

Genes
pstC (AB6B39_14255): phosphate transport system permease protein [K02037]
ccmA (AB6B39_08030): heme exporter protein A [K02193; EC 7.6.2.5]
ccmD (AB6B39_08015): heme exporter protein D [K02196]
lptB (AB6B39_03860): lipopolysaccharide export system ATP-binding protein [K06861; EC 7.5.2.5]
AB6B39_00335: ABC transporter permease [K09690]
ftsE (AB6B39_06135): cell division transport system ATP-binding protein [K09812]
